Jasmonic acid biosynthesis

Organism: Fraxinus excelsior (European ash)
Source: Plant Reactome R-FEX-1119332; GO: jasmonic acid biosynthetic process (GO:0009695)

Inferred computationally, by protein orthology, from the curated rice pathway; names of forms and residue numbers follow that pathway's proteins.

Parent pathway: Hormone signaling, transport, and metabolism

Steps in order:

Step 1: Allene-oxide cyclase
Reaction: 12,13(S)-epoxylinolenate → 12-oxo-cis-10,15-phytodienoate
Takes place in: cytosol
Enzyme or catalyst: Homologues of allene oxide cyclase 4 (LOC_OS03G32314.1), allene-oxide cyclase activity (EC 5.3.99.6)
Where:
  12,13(S)-epoxylinolenate = (9Z,13S,15Z)-12,13-epoxyoctadeca-9,11,15-trienoic acid
  12-oxo-cis-10,15-phytodienoate = (15Z)-12-oxophyto-10,15-dienoic acid
  Homologues of allene oxide cyclase 4 (LOC_OS03G32314.1) = any of FRAEX38873_v2_000367770, FRAEX38873_v2_000002260
Leads to: step 2

Step 2: 12-oxophytodienoate reductase
Reaction: NADPH + 12-oxo-cis-10,15-phytodienoate + H+ → NADP+ + 3-oxo-2-(cis-2'-pentenyl)-cyclopentane-1-octanoate
Takes place in: cytosol
Enzyme or catalyst: FRAEX38873_v2_000388550, 12-oxophytodienoate reductase activity (EC 1.3.1.42)
Where:
  3-oxo-2-(cis-2'-pentenyl)-cyclopentane-1-octanoate = 8-[(1R,2R)-3-oxo-2-{(Z)-pent-2-en-1-yl}cyclopentyl]octanoic acid

Step 3: a phosphatidylcholine+H2O->a 1-acyl-2-lyso-glycerophosphocholine+linolenate
Reaction: PC + H2O → 1-acylglycerophosphocholine + ALA
Takes place in: cytosol
Enzyme or catalyst: Homologues of phospholipase A2 (LOC_OS03G50030.1), A2-type glycerophospholipase activity (EC 3.1.1.4)
Where:
  PC = 1,2-diacyl-sn-glycero-3-phosphocholine
  ALA = alpha-linolenic acid
  Homologues of phospholipase A2 (LOC_OS03G50030.1) = any of FRAEX38873_v2_000244800, FRAEX38873_v2_000097500
Leads to: step 4

Step 4: O2+linolenate->13-HPOT
Reaction: ALA + O2 → 13-HPOT
Takes place in: cytosol
Enzyme or catalyst: Linoleate 13S-lipoxygenase., linoleate 13S-lipoxygenase activity (EC 1.13.11.12)
Where:
  13-HPOT = (9Z,11E,13S,15Z)-13-hydroperoxyoctadeca-9,11,15-trienoic acid
  Linoleate 13S-lipoxygenase. = any of Homologues of lipoxygenase protein (LOC_OS03G08220.1), Homologues of lipoxygenase (LOC_OS02G10120.1), FRAEX38873_v2_000013630
  Homologues of lipoxygenase protein (LOC_OS03G08220.1) = any of FRAEX38873_v2_000224490, FRAEX38873_v2_000328990
  Homologues of lipoxygenase (LOC_OS02G10120.1) = any of FRAEX38873_v2_000226040, FRAEX38873_v2_000013630, FRAEX38873_v2_000013640

Participating genes (10): FRAEX38873_v2_000002260, FRAEX38873_v2_000013630, FRAEX38873_v2_000013640, FRAEX38873_v2_000097500, FRAEX38873_v2_000224490, FRAEX38873_v2_000226040, FRAEX38873_v2_000244800, FRAEX38873_v2_000328990, FRAEX38873_v2_000367770, FRAEX38873_v2_000388550